EMBL GEMs Streptomyces katrae S3: Starch and sucrose metabolism
Organism: Streptomyces katrae S3
4 reactions and 3 genes.
The model file names no subsystems; reactions are grouped by the subsystem or pathway that their identifiers have in BiGG, VMH, KEGG or MetaCyc, so a group may be only a fragment of its pathway.

reaction | equation | compartment | EC | gene rule | PMID
BGLA: Beta-glucosidase | H2O + Cellobiose → 2 D-Glucose | cytosol | 3.2.1.74 | WP_079426635.1 | -
FFSD1r: Beta-fructofuranosidase | H2O + Alpha,alpha'-Trehalose 6-phosphate → D-Fructose + D-Glucose 6-phosphate | cytosol | - | WP_079430587.1 | -
MAL6PG: Maltose 6  phosphate glucosidase | H2O + Maltose 6'-phosphate → D-Glucose 6-phosphate + D-Glucose | cytosol | 3.2.1.122 | WP_079430587.1 | -
MALT: Alpha glucosidase | H2O + Maltose → 2 D-Glucose | cytosol | 3.2.1.20 | WP_079431685.1 | -